Organism: Paucihalobacter ruber. Proteins placed by automatic annotation (unreviewed entries).

Sub-pathway: 1,4-dihydroxy-2-naphthoate from chorismate
Step 2 of 7: 2-succinyl-5-enolpyruvyl-6-hydroxy-3-cyclohexene-1-carboxylic-acid synthase (EC 2.2.1.9). Genes: menD (FJ651_12540, A0A506PEX7)
  isochorismate + 2-oxoglutarate + H(+) = 5-enolpyruvoyl-6-hydroxy-2-succinyl-cyclohex-3-ene-1-carboxylate + CO2 [RHEA:25593]
Step 6 of 7: 1,4-dihydroxy-2-naphthoyl-CoA synthase (EC 4.1.3.36). Genes: menB (FJ651_12555, A0A506PFL1)
  2-succinylbenzoyl-CoA + H(+) = 1,4-dihydroxy-2-naphthoyl-CoA + H2O [RHEA:26562]

Pathway: 1,4-dihydroxy-2-naphthoate biosynthesis (quinol/quinone metabolism) in Paucihalobacter ruber.
